Organism: Trochodendron aralioides
Source: MapMan bin assignment (PLAZA 5.0)

Genes assigned to this bin (4):
TAR636G0672 TAR628G0934 TAR376G0898 TAR623G0172

MapMan bin: Cellular respiration > oxidative phosphorylation > cytochrome c oxidase complex > accessory assembly components > metallochaperone component HCC/SCO1
Identifier: 2.4.5.2.9
Parent bin: Cellular respiration > oxidative phosphorylation > cytochrome c oxidase complex > accessory assembly components
